Organism: Oryza brachyantha
Source: MapMan bin assignment (PLAZA 5.0)

Clade A (8):
LOC102699866 LOC102706942 LOC102707010 LOC102707076 LOC102713368 LOC102713703 OB01G37630 OB05G26670

Clade J (1):
OB11G23750

Clade B (1):
OB03G23540

Clade C (5):
OB02G35750, LOC102719481, OB03G28320, LOC102711603, OB03G22370

Clade D (9):
LOC102699513, LOC102709229, LOC102713883, LOC102715549, LOC102715847, LOC102722528, OB01G55030, OB03G42000, OB03G46960

Clade E (8):
LOC102703326, LOC102708217, LOC102719010, LOC102719809, LOC102721382, OB0192G10010, OB02G18180, OB05G21250

Clade F (11):
- LOC102720819 (probable protein phosphatase 2C 44)
- LOC102703673 (probable protein phosphatase 2C 41)
- LOC102711859 (probable protein phosphatase 2C 10)
- OB06G24740
- OB01G32380
- OB06G33710
- LOC102720160 (probable protein phosphatase 2C 62)
- LOC102717801 (probable protein phosphatase 2C 52)
- OB02G19750
- LOC102720138 (probable protein phosphatase 2C 44)
- OB04G35190

Clade G (6):
LOC102703097 LOC102706043 LOC102709658 LOC102717259 LOC102721115 OB05G12280

Clade H (7):
OB02G28700 OB07G32660 OB09G19420 OB03G24210 OB01G27120 LOC102705994 OB04G21570

Clade I (3):
LOC102713045, LOC102717442, LOC102722892

MapMan bin: Protein modification > phosphorylation > protein serine/threonine phosphatase superfamily > PPM/PP2C Mn/Mg-dependent phosphatase families
Identifier: 18.4.25.2
Parent bin: Protein modification > phosphorylation > protein serine/threonine phosphatase superfamily
Child terms with annotated genes: Protein modification > phosphorylation > protein serine/threonine phosphatase superfamily > PPM/PP2C Mn/Mg-dependent phosphatase families > clade A phosphatase (8); Protein modification > phosphorylation > protein serine/threonine phosphatase superfamily > PPM/PP2C Mn/Mg-dependent phosphatase families > clade J phosphatase (1); Protein modification > phosphorylation > protein serine/threonine phosphatase superfamily > PPM/PP2C Mn/Mg-dependent phosphatase families > clade B phosphatase (1); Protein modification > phosphorylation > protein serine/threonine phosphatase superfamily > PPM/PP2C Mn/Mg-dependent phosphatase families > clade C phosphatase (5); Protein modification > phosphorylation > protein serine/threonine phosphatase superfamily > PPM/PP2C Mn/Mg-dependent phosphatase families > clade D phosphatase (9); Protein modification > phosphorylation > protein serine/threonine phosphatase superfamily > PPM/PP2C Mn/Mg-dependent phosphatase families > clade E phosphatase (8); Protein modification > phosphorylation > protein serine/threonine phosphatase superfamily > PPM/PP2C Mn/Mg-dependent phosphatase families > clade F phosphatase (11); Protein modification > phosphorylation > protein serine/threonine phosphatase superfamily > PPM/PP2C Mn/Mg-dependent phosphatase families > clade G phosphatase (DBP) (6); Protein modification > phosphorylation > protein serine/threonine phosphatase superfamily > PPM/PP2C Mn/Mg-dependent phosphatase families > clade H phosphatase (7); Protein modification > phosphorylation > protein serine/threonine phosphatase superfamily > PPM/PP2C Mn/Mg-dependent phosphatase families > clade I phosphatase (3)
